Taurine and hypotaurine metabolism - Endozoicomonas sp. SCSIO W0465
KEGG pathway enw00430
Organism: Endozoicomonas sp. SCSIO W0465 (Prokaryotes > Bacteria > other Gammaproteobacteria > Endozoicomonas)
The steps and any description are KEGG's general ones. This genome's genes are matched to them by orthology.
Class: Metabolism > Metabolism of other amino acids

Phosphate acetyltransferase-acetate kinase pathway, acetyl-CoA => acetate (module M00579, complete in this genome)
1. Acetyl-CoA <=> Acetyl phosphate. Acetyl-CoA + Orthophosphate <=> CoA + Acetyl phosphate (R00230, EC 2.3.1.8). Catalysed by phosphate acetyltransferase: pta (MJO57_04315).
2. Acetyl phosphate <=> Acetate. ATP + Acetate <=> ADP + Acetyl phosphate (R00315, EC 2.7.2.1). Catalysed by acetate kinase: MJO57_04320.

Further reactions
L-Cysteate => Taurine. L-Cysteate <=> Taurine + CO2 (R01682, EC 4.1.1.15). Catalysed by glutamate decarboxylase: MJO57_29645.
L-Glutamate => 2-Oxoglutarate. L-Glutamate + NAD+ + H2O <=> 2-Oxoglutarate + Ammonia + NADH + H+ (R00243, EC 1.4.1.2). Catalysed by glutamate dehydrogenase: MJO57_19175.
Taurine => 5-L-Glutamyl-taurine. (5-L-Glutamyl)-peptide + Taurine <=> Peptide + 5-L-Glutamyl-taurine (R01687, EC 2.3.2.2). Catalysed by gamma-glutamyltranspeptidase / glutathione hydrolase: ggt (MJO57_25280).
L-Alanine <=> Pyruvate. L-Alanine + NAD+ + H2O <=> Pyruvate + Ammonia + NADH + H+ (R00396, EC 1.4.1.1). Catalysed by alanine dehydrogenase: ald (MJO57_10355).
3-Sulfino-L-alanine => Hypotaurine. 3-Sulfino-L-alanine <=> Hypotaurine + CO2 (R02466, EC 4.1.1.15). Catalysed by glutamate decarboxylase: MJO57_29645.

Compounds on the reference map, across all species
Pyruvate; Acetyl-CoA; L-Glutamate; 2-Oxoglutarate; Acetate; L-Alanine; Acetaldehyde; Sulfite; L-Cysteine; Acetyl phosphate; Taurine; L-Cysteate; Hypotaurine; Sulfoacetaldehyde; 3-Sulfino-L-alanine; Cysteamine; Taurocyamine; N-Phosphotaurocyamine; Taurocholate; 2-Hydroxyethanesulfonate; 5-L-Glutamyl-taurine; Aminoacetaldehyde; Sulfoacetate; Sulfoacetyl-CoA

Modules complete in this genome
Phosphate acetyltransferase-acetate kinase pathway, acetyl-CoA => acetate (M00579)

Related pathways
Cysteine and methionine metabolism; Cyanoamino acid metabolism; Glutathione metabolism; Pyruvate metabolism; Sulfur metabolism
